alpha-Linolenic acid metabolism - Planococcus maritimus
KEGG pathway pmat00592
Organism: Planococcus maritimus (Prokaryotes > Bacteria > Bacilli > Planococcus)
Genes are placed on KEGG's reference pathway by orthology. The organism may not use every step.
Only part of this genome's gene assignments is listed here.
Class: Metabolism > Lipid metabolism

[Reactions]
* 3-Oxo-OPC8-CoA => OPC6-CoA. OPC6-CoA + Acetyl-CoA <=> CoA + 3-Oxo-OPC8-CoA (R07891, EC 2.3.1.16). Catalysed by acetyl-CoA acyltransferase: BBI11_03285, BBI11_06560.
* 3-Oxo-OPC6-CoA => OPC4-CoA. OPC4-CoA + Acetyl-CoA <=> CoA + 3-Oxo-OPC6-CoA (R07895, EC 2.3.1.16). Catalysed by acetyl-CoA acyltransferase: BBI11_03285, BBI11_06560.
* 3-Oxo-OPC4-CoA => (+)-7-Isojasmonic acid CoA. (+)-7-Isojasmonic acid CoA + Acetyl-CoA <=> CoA + 3-Oxo-OPC4-CoA (R07899, EC 2.3.1.16). Catalysed by acetyl-CoA acyltransferase: BBI11_03285, BBI11_06560.
